Pentose phosphate pathway in Tranquillimonas alkanivorans

Class: Carbohydrate degradation. Proteins placed by automatic annotation (unreviewed entries).

Sub-pathway: D-ribose 5-phosphate from D-ribulose 5-phosphate (non-oxidative stage)
Step 1 of 1: ribose-5-phosphate isomerase (EC 5.3.1.6). Genes: rpiA (SAMN04488047_101187, A0A1I5KLH7)
  aldehydo-D-ribose 5-phosphate = D-ribulose 5-phosphate [RHEA:14657]

Sub-pathway: D-glyceraldehyde 3-phosphate and beta-D-fructose 6-phosphate from D-ribose 5-phosphate and D-xylulose 5-phosphate (non-oxidative stage)
Step 2 of 3: transaldolase (EC 2.2.1.2). Genes: tal (SAMN04488047_103143, A0A1I5N8C0)
  D-sedoheptulose 7-phosphate + D-glyceraldehyde 3-phosphate = D-erythrose 4-phosphate + beta-D-fructose 6-phosphate [RHEA:17053]

Sub-pathway: D-ribulose 5-phosphate from D-glucose 6-phosphate (oxidative stage)
Step 1 of 3: glucose-6-phosphate dehydrogenase (NADP(+)) (EC 1.1.1.49); glucose-6-phosphate dehydrogenase [NAD(P)(+)] (EC 1.1.1.363). Genes: zwf (SAMN04488047_104158, A0A1I5NZJ9)
  D-glucose 6-phosphate + NADP(+) = 6-phospho-D-glucono-1,5-lactone + NADPH + H(+) [RHEA:15841]
Step 2 of 3: 6-phosphogluconolactonase (EC 3.1.1.31). Genes: pgl (SAMN04488047_104159, A0A1I5NZH0)
  6-phospho-D-glucono-1,5-lactone + H2O = 6-phospho-D-gluconate + H(+) [RHEA:12556]
